Phosphatidylglycerol biosynthesis in Geobacter pickeringii

Class: Phospholipid metabolism. Proteins placed by automatic annotation (unreviewed entries).

Other members. Genes: GPICK_01400 (A0A0B5B6N6)
